Organism: Secale cereale
Source: MapMan bin assignment (PLAZA 5.0)

Genes assigned to this bin (3):
- GWHGASIY033125
- GWHGASIY033165
- GWHGASIY033167

MapMan bin: Vesicle trafficking > exocytic trafficking > Exocyst complex > component SEC6
Identifier: 22.5.1.4
Parent bin: Vesicle trafficking > exocytic trafficking > Exocyst complex
